Organism: Neobacillus mesonae. Proteins placed by automatic annotation (unreviewed entries).

Sub-pathway: heme O from protoheme
Step 1 of 1: heme o synthase (EC 2.5.1.141). Genes: ctaB (CHR53_09030, A0A3Q9QY30), ctaB (CHR53_03125, A0A3T0I644)
  heme b + (2E,6E)-farnesyl diphosphate + H2O = Fe(II)-heme o + diphosphate [RHEA:28070]

Pathway: heme O biosynthesis (porphyrin-containing compound metabolism) in Neobacillus mesonae.
